Organism: Morganella morganii sub morganii KT, genome GCF_000286435.2 (Gammaproteobacteria); 6 of 6 orthologous groups of one pathway present.

- GdhA, Glutamate dehydrogenase (COG0334; EC 1.4.1.2;EC 1.4.1.4): MU9_RS02280 (WP_004238567.1, 446 aa)
- GlnA, Glutamine synthetase (COG0174; EC 6.3.1.2): MU9_RS03175 (WP_004236580.1, 469 aa)
- GltB1, Glutamate synthase domain 1 (COG0067; EC 1.4.1.13): MU9_RS16915 (WP_004236351.1, 1485 aa)
- GltB2, Glutamate synthase domain 2 (COG0069; EC 1.4.1.13): MU9_RS16915 (WP_004236351.1, 1485 aa)
- GltB3, Glutamate synthase domain 3 (COG0070; EC 1.4.1.13): MU9_RS16915 (WP_004236351.1, 1485 aa)
- GltD, NADPH-dependent glutamate synthase small chain (COG0493; EC 1.4.1.13): MU9_RS05540 (WP_015422474.1, 1036 aa), MU9_RS16055 (WP_015422935.1, 654 aa), MU9_RS16920 (WP_004236349.1, 472 aa)

Pathway or system: Glutamine biosynthesis.
